Clusters of the STRING functional association network
Organism: Bacteroides thetaiotaomicron VPI-5482

Mixed, incl. Protein of unknown function DUF4099, and Core-binding (CB) domain: BT_0538, BT_2639, BT_2640, BT_2641, BT_2643
Mostly uncharacterized, incl. Fimbrillin-like 1, N-terminal, and Protein of unknown function DUF5119: BT_0220, BT_0401, BT_0402, BT_0930, BT_1504, BT_1589, BT_1943, BT_2314, BT_2315, BT_2316, BT_2317, BT_2318, BT_2319, BT_2320, BT_2607, BT_2608, BT_2610, BT_2611, BT_2634, BT_2635, BT_2636, BT_2637, BT_2638, BT_2991, BT_3466, BT_4228
Mostly uncharacterized, incl. Integrase activity, and Protein of unknown function (DUF3408): BT_0220, BT_1504, BT_1943, BT_2607, BT_2608, BT_2610, BT_2611, BT_2634, BT_2635, BT_2636, BT_2637, BT_2638, BT_2991, BT_3466
Integrase activity, and Integrase-like, catalytic domain superfamily: BT_2634, BT_2635, BT_2636, BT_2637, BT_2638
Mixed, incl. Protein of unknown function (DUF3408): BT_1504, BT_2607, BT_2608, BT_2610, BT_2611
Mixed, incl. Fimbrillin-like 1, N-terminal, and Protein of unknown function DUF5119: BT_0401, BT_0402, BT_0930, BT_1589, BT_2314, BT_2315, BT_2316, BT_2317, BT_2318, BT_2319, BT_2320, BT_4228
Mixed, incl. Fimbrillin-like 1, N-terminal, and Protein of unknown function DUF5119: BT_2314, BT_2315, BT_2316, BT_2317, BT_2318, BT_2319
Mixed, incl. RNA-directed DNA polymerase, and DDE transposase sub-family: BT_0034, BT_0759, BT_1602, BT_1639, BT_1640, BT_1641, BT_1893, BT_2045, BT_2148, BT_2291, BT_2295, BT_2297, BT_2455, BT_2456, BT_2558, BT_2597, BT_2601, BT_2602, BT_2605, BT_2606, BT_2615, BT_2616, BT_2617, BT_3022, BT_3286, BT_3287, BT_3288, BT_3289, BT_3414, BT_3415, BT_3416, BT_3794, BT_3906, BT_3907, BT_3908, BT_3909, BT_3910, BT_4144, BT_4273, BT_4340, BT_4579, BT_4580, BT_4742, BT_4743
Mixed, incl. RNA-directed DNA polymerase, and DDE transposase sub-family: BT_1602, BT_1893, BT_2045, BT_2148, BT_2291, BT_2295, BT_2297, BT_2455, BT_2456, BT_2558, BT_2597, BT_2601, BT_2602, BT_2605, BT_2606, BT_2615, BT_2616, BT_2617, BT_3022, BT_3286, BT_3287, BT_3288, BT_3289, BT_3414, BT_3415, BT_3416, BT_3906, BT_3907, BT_3908, BT_3909, BT_3910, BT_4144, BT_4273, BT_4579, BT_4580
Mixed, incl. DDE transposase sub-family, and Zinc finger, SWIM-type: BT_1602, BT_1893, BT_2148, BT_2558, BT_2605, BT_2606, BT_3022, BT_3286, BT_3287, BT_3288, BT_3289, BT_3414, BT_3415, BT_3416, BT_3906, BT_3907, BT_3908, BT_3909, BT_3910, BT_4144, BT_4273, BT_4579, BT_4580
Mixed, incl. DDE transposase sub-family, and Zinc finger, SWIM-type: BT_1602, BT_1893, BT_2148, BT_2558, BT_3286, BT_3287, BT_3288, BT_3289, BT_3906, BT_3907, BT_3908, BT_3909, BT_3910, BT_4144, BT_4273, BT_4579, BT_4580
Mixed, incl. Transposase, IS4-like, and Zinc finger, SWIM-type: BT_1602, BT_1893, BT_2148, BT_2558, BT_3906, BT_3907, BT_3908, BT_3909, BT_3910, BT_4144, BT_4273
Transposase, IS4-like, and DDE transposase sub-family: BT_1602, BT_1893, BT_2148, BT_2558, BT_4144, BT_4273
Mixed, incl. Zinc finger, SWIM-type, and AAA domain (dynein-related subfamily): BT_3906, BT_3907, BT_3908, BT_3909, BT_3910
Mixed, incl. CorA, cytoplasmic domain, and YhcG, N-terminal: BT_2605, BT_2606, BT_3022, BT_3414, BT_3415, BT_3416
RNA-directed DNA polymerase, and Conjugative transposon protein TraL: BT_2291, BT_2295, BT_2297, BT_2455, BT_2456, BT_2597, BT_2601, BT_2602, BT_2615, BT_2616, BT_2617
Group II intron, maturase-specific domain, and Conjugative transposon protein TraL: BT_2291, BT_2295, BT_2297, BT_2455, BT_2456
Mixed, incl. DDE transposase sub-family: BT_0034, BT_0759, BT_4340, BT_4742, BT_4743
Mostly uncharacterized, incl. Single-stranded DNA binding, and Protein of unknown function DUF3408: BT_0021, BT_0848, BT_0849, BT_0850, BT_0851, BT_0852, BT_1128, BT_1701, BT_1946, BT_1947, BT_1948, BT_2021, BT_2022, BT_2024, BT_2025, BT_2282, BT_2283, BT_2284, BT_2285, BT_2286, BT_2304, BT_2580, BT_2581, BT_2582, BT_2583, BT_2584, BT_2585, BT_2586, BT_2587, BT_2588, BT_2590, BT_2591, BT_2592, BT_3016, BT_3017, BT_3954, BT_3955, BT_4433, BT_4434, BT_4435, BT_4436, BT_4511, BT_4512, BT_4513, BT_4729, BT_4730, BT_4746, BT_4747, BT_4750
Mostly uncharacterized, incl. Single-stranded DNA binding, and Zinc-binding dehydrogenase: BT_0021, BT_0848, BT_0849, BT_0850, BT_0851, BT_0852, BT_1128, BT_1701, BT_2021, BT_2022, BT_2282, BT_2283, BT_2284, BT_2285, BT_2286, BT_2304, BT_2580, BT_2581, BT_2582, BT_2583, BT_2584, BT_2585, BT_2586, BT_2587, BT_2588, BT_2590, BT_2591, BT_2592, BT_3016, BT_3017, BT_4433, BT_4434, BT_4435, BT_4436, BT_4511, BT_4512, BT_4513, BT_4729, BT_4730, BT_4746, BT_4747, BT_4750
Mostly uncharacterized, incl. Single-stranded DNA binding, and Bacterial Ig-like domain (group 2): BT_0021, BT_0848, BT_0849, BT_0850, BT_0851, BT_0852, BT_1128, BT_2021, BT_2022, BT_2304, BT_2580, BT_2581, BT_2582, BT_2583, BT_2584, BT_2585, BT_2586, BT_2587, BT_2588, BT_2590, BT_2591, BT_2592, BT_3016, BT_3017, BT_4433, BT_4434, BT_4435, BT_4436, BT_4746, BT_4747, BT_4750
Mixed, incl. Single-stranded DNA binding, and DNA integration: BT_2580, BT_2581, BT_2582, BT_2583, BT_2584, BT_2585, BT_2586, BT_2587, BT_2588, BT_2590, BT_2591, BT_2592
Mixed, incl. Single-stranded DNA binding: BT_2581, BT_2582, BT_2583, BT_2584, BT_2585, BT_2586
Peptidase M16, C-terminal, and HPT domain superfamily: BT_0746, BT_3802, BT_3803, BT_3804, BT_3805
Mostly uncharacterized, incl. Bacterial Ig-like domain (group 2), and Acid phosphatase activity: BT_0021, BT_0848, BT_0849, BT_0850, BT_0851, BT_0852, BT_3016, BT_3017, BT_4433, BT_4434, BT_4435, BT_4436, BT_4746, BT_4747, BT_4750
Mixed, incl. Helix_turn_helix, Lux Regulon: BT_0848, BT_0849, BT_0850, BT_0851, BT_0852
Mostly uncharacterized, incl. Bacterial Ig-like domain (group 2): BT_4433, BT_4434, BT_4435, BT_4436, BT_4746, BT_4747, BT_4750
Mostly uncharacterized, incl. Zinc-binding dehydrogenase, and Protein of unknown function DUF3873: BT_1701, BT_2282, BT_2283, BT_2284, BT_2285, BT_2286, BT_4511, BT_4512, BT_4513, BT_4729, BT_4730
Mixed, incl. Protein of unknown function DUF3873: BT_2282, BT_2283, BT_2284, BT_2285, BT_2286
Mixed, incl. Protein of unknown function DUF3408: BT_1946, BT_1947, BT_1948, BT_2024, BT_2025
Mixed, incl. Protein of unknown function DUF6047, and 4Fe4S-binding SPASM domain: BT_0007, BT_0008, BT_0010, BT_0011, BT_0012, BT_0013, BT_0016, BT_0017, BT_0018, BT_0019, BT_0020, BT_0510, BT_0511, BT_0512, BT_0513, BT_0514, BT_4744
Mixed, incl. Protein of unknown function DUF6047, and RteC protein: BT_0007, BT_0008, BT_0010, BT_0011, BT_0012, BT_0013, BT_0016, BT_0017, BT_0018, BT_0019, BT_0020, BT_4744
Protein of unknown function DUF6047, and RteC protein: BT_0016, BT_0017, BT_0018, BT_0019, BT_0020
Mixed, incl. 4Fe4S-binding SPASM domain: BT_0510, BT_0511, BT_0512, BT_0513, BT_0514
Mostly uncharacterized, incl. tRNA synthetases class I (W and Y), and N-acetylmuramoyl-L-alanine amidase: BT_1168, BT_1169, BT_1170, BT_2696, BT_2891, BT_3417, BT_3541, BT_3543, BT_3544, BT_3547, BT_3864, BT_3865, BT_4197
Mostly uncharacterized, incl. tRNA synthetases class I (W and Y): BT_2696, BT_2891, BT_3417, BT_3864, BT_3865, BT_4197
Mixed, incl. Oxidoreductase activity, acting on a sulfur group of donors, and Chaperone: BT_0186, BT_0218, BT_0219, BT_0549, BT_0565, BT_0655, BT_0677, BT_0836, BT_0837, htpG, BT_0898, BT_0987, grpE, dnaJ, BT_1316, BT_1456, groL, groS, BT_1914, BT_1971, BT_2229, BT_2434, msrA, BT_2782, BT_2783, BT_2811, BT_2812, BT_3734, BT_3755, BT_3756, clpP, clpX, BT_3844, BT_3897, BT_4005, BT_4336, BT_4503, clpB, BT_4602, dnaK, BT_4715, BT_4716, BT_4755
Mixed, incl. Oxidoreductase activity, acting on a sulfur group of donors, and Chaperone: BT_0186, BT_0218, BT_0219, BT_0549, BT_0565, BT_0677, BT_0836, BT_0837, htpG, BT_0898, BT_0987, grpE, dnaJ, BT_1316, BT_1456, groL, groS, BT_1914, BT_1971, BT_2229, msrA, BT_2811, BT_2812, clpP, clpX, BT_3844, BT_3897, BT_4336, BT_4503, clpB, BT_4602, dnaK, BT_4715, BT_4716, BT_4755
Mixed, incl. Transcription cis-regulatory region binding, and Metallo-dependent phosphatase-like: BT_0762, BT_0931, BT_1514, BT_1856, BT_1862, BT_2327, BT_2328, BT_2329, BT_2330, BT_2331, BT_2537, BT_4413, BT_4414
Mixed, incl. Transcription cis-regulatory region binding, and Protein serine/threonine kinase activity: BT_2327, BT_2328, BT_2329, BT_2330, BT_2331
